# Chromatin organisation

Organism: Pisum sativum
Source: MapMan bin assignment (PLAZA 5.0)

Chromatin organisation > chromatin structure (136):
- Psat0s1184g0040
- Psat0s1989g0040
- Psat0s2070g0040
- Psat0s2083g0160
- Psat0s2083g0240
- Psat0s2193g0040
- Psat0s2228g0080
- Psat0s2251g0040
- Psat0s2251g0120
- Psat0s2277g0160
- Psat0s2650g0040
- Psat0s2658g0040
- Psat0s2658g0080
- Psat0s3083g0040
- Psat0s3083g0160
- Psat0s3911g0080
- Psat0s470g0040
- Psat0s545g0240
- Psat0s653g0080
- Psat0s653g0160
- Psat0s653g0200
- Psat0s653g0240
- Psat0ss6646g0080
- Psat1g157480
- Psat1g159640
- Psat1g193480
- Psat1g193560
- Psat1g193600
- Psat2g007560
- Psat2g074040
- Psat2g126000
- Psat2g127000
- Psat2g127040
- Psat2g127080
- Psat2g137360
- Psat2g137440
- Psat2g137480
- Psat2g148160
- Psat3g003400
- Psat3g009320
- Psat3g037120
- Psat3g037200
- Psat3g048760
- Psat3g060400
- Psat3g085240
- Psat3g096560
- Psat3g107360
- Psat3g129760
- Psat3g140320
- Psat3g146040
- Psat3g157000
- Psat3g157040
- Psat3g157080
- Psat3g201160
- Psat3g201960
- Psat3g202080
- Psat3g202120
- Psat3g202160
- Psat3g202200
- Psat3g204040
- Psat4g042040
- Psat4g081480
- Psat4g086080
- Psat4g103840
- Psat4g132280
- Psat4g132320
- Psat5g009560
- Psat5g011640
- Psat5g049640
- Psat5g052560
- Psat5g066960
- Psat5g068520
- Psat5g168800
- Psat5g219680
- Psat5g219720
- Psat5g231880
- Psat5g249240
- Psat5g249720
- Psat5g258640
- Psat5g258720
- Psat5g258760
- Psat5g269800
- Psat5g283040
- Psat5g283080
- Psat5g283120
- Psat5g283160
- Psat5g283200
- Psat5g283240
- Psat5g283280
- Psat6g004680
- Psat6g029960
- Psat6g056560
- Psat6g056680
- Psat6g056720
- Psat6g056800
- Psat6g056840
- Psat6g056880
- Psat6g056920
- Psat6g057000
- Psat6g058160
- Psat6g067800
- Psat6g083960
- Psat6g144760
- Psat6g165840
- Psat6g173400
- Psat6g173440
- Psat6g173480
- Psat6g173520
- Psat6g240920
- Psat7g008840
- Psat7g021240
- Psat7g021320
- Psat7g026240
- Psat7g048600
- Psat7g048640
- Psat7g048680
- Psat7g049600
- Psat7g051240
- Psat7g117560
- Psat7g117640
- Psat7g117680
- Psat7g117760
- Psat7g144160
- Psat7g163920
- Psat7g163960
- Psat7g164000
- Psat7g192800
- Psat7g218120
- Psat7g218160
- Psat7g218200
- Psat7g218440
- Psat7g218520
- Psat7g218560
- Psat7g218600
- Psat7g223600
- Psat7g237080

Chromatin organisation > histone chaperone activities (25):
- Psat0s3156g0040
- Psat0s4627g0120
- Psat1g139440
- Psat1g139960
- Psat1g140960
- Psat2g033240
- Psat3g002600
- Psat3g019760
- Psat3g103080
- Psat4g051520
- Psat5g001680
- Psat5g084800
- Psat5g093200
- Psat5g142680
- Psat5g184360
- Psat5g256560
- Psat5g292200
- Psat5g293880
- Psat6g008440
- Psat6g040480
- Psat6g057480
- Psat7g046640
- Psat7g089440
- Psat7g175800
- Psat7g203640

Chromatin organisation > post-translational histone modification (209):
Psat0s118g0080, Psat0s2006g0120, Psat0s2006g0160, Psat0s2555g0280, Psat0s305g0160, Psat0s3076g0080, Psat0s3305g0040, Psat0s3330g0040, Psat0s3456g0080, Psat0s3568g0080, Psat0s3618g0040, Psat0s3859g0040, Psat0s4293g0040, Psat0s4293g0120, Psat0s4447g0040, Psat0s4463g0120, Psat0s4720g0040, Psat0s5291g0080, Psat0s5414g0040, Psat0s565g0040, Psat0s565g0120, Psat1g018680, Psat1g023240, Psat1g025400, Psat1g029000,
Psat1g034200, Psat1g039000, Psat1g039600, Psat1g049800, Psat1g061920, Psat1g078160, Psat1g089960, Psat1g100160, Psat1g113080, Psat1g131120, Psat1g149680, Psat1g164560, Psat1g208240, Psat1g209240, Psat2g000240, Psat2g050920, Psat2g059840, Psat2g065200, Psat2g110360, Psat2g114360, Psat2g129720, Psat2g138680, Psat2g141600, Psat2g141640, Psat2g146680,
Psat2g154720, Psat2g154800, Psat2g163120, Psat2g167760, Psat2g169320, Psat2g171680, Psat2g182320, Psat2g188000, Psat3g002200, Psat3g014840, Psat3g019080, Psat3g019880, Psat3g026960, Psat3g036720, Psat3g055160, Psat3g060040, Psat3g062640, Psat3g068800, Psat3g073800, Psat3g088920, Psat3g089120, Psat3g118960, Psat3g129200, Psat3g129400, Psat3g145600,
Psat3g149600, Psat3g173360, Psat3g183920, Psat3g193680, Psat4g005560, Psat4g012960, Psat4g043200, Psat4g065080, Psat4g067640, Psat4g081560, Psat4g082600, Psat4g083960, Psat4g090200, Psat4g117480, Psat4g149680, Psat4g150000, Psat4g150640, Psat4g160000, Psat4g160800, Psat4g167240, Psat4g180480, Psat4g183640, Psat4g194520, Psat4g200760, Psat4g207560,
Psat4g219680, Psat4g221160, Psat4g222600, Psat5g001120, Psat5g005240, Psat5g014880, Psat5g017360, Psat5g018240, Psat5g020360, Psat5g022840, Psat5g022920, Psat5g037320, Psat5g040480, Psat5g051160, Psat5g051360, Psat5g060320, Psat5g061040, Psat5g072040, Psat5g077640, Psat5g084600, Psat5g097840, Psat5g115280, Psat5g115840, Psat5g133640, Psat5g141200,
Psat5g148000, Psat5g162960, Psat5g167680, Psat5g230080, Psat5g238800, Psat5g238960, Psat5g240840, Psat5g254240, Psat5g260600, Psat5g265280, Psat5g272240, Psat5g273360, Psat5g291040, Psat5g296280, Psat6g005040, Psat6g010440, Psat6g020800, Psat6g022280, Psat6g034360, Psat6g035320, Psat6g035400, Psat6g036000, Psat6g038960, Psat6g052840, Psat6g055120,
Psat6g057520, Psat6g059360, Psat6g060720, Psat6g062880, Psat6g077080, Psat6g077120, Psat6g087440, Psat6g090640, Psat6g093120, Psat6g099640, Psat6g109680, Psat6g109760, Psat6g111880, Psat6g115000, Psat6g143800, Psat6g149920, Psat6g153280, Psat6g154280, Psat6g155120, Psat6g160560, Psat6g160640, Psat6g161440, Psat6g171240, Psat6g182440, Psat6g185160,
Psat6g191160, Psat6g223600, Psat6g233040, Psat6g233400, Psat6g239760, Psat6g239920, Psat7g005680, Psat7g010240, Psat7g014080, Psat7g029160, Psat7g045760, Psat7g057280, Psat7g060920, Psat7g089680, Psat7g107840, Psat7g113240, Psat7g135120, Psat7g152400, Psat7g160040, Psat7g168520, Psat7g171440, Psat7g172280, Psat7g172360, Psat7g179800, Psat7g179840,
Psat7g181560, Psat7g185600, Psat7g190600, Psat7g190640, Psat7g193080, Psat7g213880, Psat7g232560, Psat7g245400, Psat7g264600

Chromatin organisation > nucleosome remodeling (105):
Psat5g255240, Psat0s2546g0080, Psat6g160560, Psat4g228280, Psat3g158520, Psat7g203440, Psat5g201960, Psat6g091680, Psat5g217720, Psat5g028200, Psat1g061600, Psat7g122560, Psat5g122760, Psat7g116080, Psat4g047960, Psat7g167560, Psat2g053280, Psat5g026160, Psat4g029280, Psat1g204240, Psat2g019640, Psat7g175800, Psat4g211240, Psat2g154800, Psat7g148080,
Psat5g010760, Psat6g163360, Psat5g262120, Psat1g177000, Psat7g179760, Psat3g074520, Psat6g160640, Psat5g176680, Psat5g026320, Psat2g061800, Psat1g202960, Psat7g169040, Psat5g037320, Psat5g052400, Psat7g141080, Psat3g207520, Psat0s1206g0200, Psat5g195080, Psat3g144760, Psat4g106680, Psat4g222600, Psat5g231680, Psat1g013040, Psat4g212400, Psat6g144360,
Psat4g165840, Psat0s3277g0080, Psat2g065040, Psat0s2429g0080, Psat3g019600, Psat6g027200, Psat6g209840, Psat3g148960, Psat2g177640, Psat7g045440, Psat3g080400, Psat7g041880, Psat4g029520, Psat6g235280, Psat3g073800, Psat3g019080, Psat7g240080, Psat1g187480, Psat7g181560, Psat0s368g0160, Psat2g011520, Psat4g054320, Psat1g137920, Psat3g107600, Psat6g130000,
Psat5g140600, Psat4g111560, Psat6g061320, Psat7g089160, Psat7g143680, Psat6g132040, Psat2g047240, Psat4g024120, Psat5g262080, Psat1g085720, Psat1g059480, Psat7g087400, Psat5g008520, Psat5g208920, Psat4g072560, Psat5g086040, Psat7g154680, Psat5g110600, Psat5g198440, Psat4g020720, Psat2g061080, Psat5g031880, Psat1g203000, Psat7g061240, Psat5g162960,
Psat6g030760, Psat0s904g0040, Psat5g176480, Psat6g218640, Psat6g136600

Chromatin organisation > DNA methylation (87):
- Psat5g048280
- Psat5g101240
- Psat1g114520
- Psat5g110040
- Psat7g259560
- Psat6g177080
- Psat7g213760
- Psat5g004280
- Psat5g216120
- Psat2g155760
- Psat7g030440
- Psat0s1478g0400
- Psat7g132600
- Psat6g033680
- Psat6g224880
- Psat2g022680
- Psat3g192160
- Psat5g020320
- Psat5g300800
- Psat6g033840
- Psat5g238000
- Psat2g065600
- Psat6g079040
- Psat5g144960
- Psat4g169440
- Psat1g115560
- Psat7g100920
- Psat3g035920
- Psat5g241520
- Psat3g002360
- Psat4g057120
- Psat1g224240
- Psat2g012440
- Psat2g160360
- Psat4g037360
- Psat6g122160
- Psat6g121920
- Psat5g172680
- Psat4g221120
- Psat5g123840
- Psat0s3269g0120
- Psat4g112920
- Psat1g215440
- Psat4g060200
- Psat4g193880
- Psat0s1377g0240
- Psat1g169880
- Psat0s3709g0160
- Psat7g037320
- Psat6g033160
- Psat3g174760
- Psat3g052560
- Psat5g246760
- Psat4g222000
- Psat2g040760
- Psat2g185120
- Psat2g002120
- Psat5g285000
- Psat2g030640
- Psat2g130080
- Psat0s5183g0040
- Psat5g284080
- Psat7g017120
- Psat7g126840
- Psat2g190440
- Psat2g147560
- Psat1g051160
- Psat4g149760
- Psat6g230120
- Psat6g097760
- Psat0s3709g0040
- Psat4g058520
- Psat1g054560
- Psat6g169800
- Psat0s2177g0040
- Psat4g143760
- Psat7g256600
- Psat5g034960
- Psat6g122120
- Psat4g096840
- Psat5g053480
- Psat5g076840
- Psat2g190480
- Psat4g110040
- Psat5g284120
- Psat2g044040
- Psat5g254920

Chromatin organisation > organelle machinery (3):
- Psat4g116680
- Psat6g174040
- Psat4g228120

Identifier: 12
Child terms with annotated genes: Chromatin organisation > chromatin structure (136); Chromatin organisation > histone chaperone activities (25); Chromatin organisation > post-translational histone modification (209); Chromatin organisation > nucleosome remodeling (105); Chromatin organisation > DNA methylation (87); Chromatin organisation > organelle machinery (3)
